Bacteriochlorophyll biosynthesis (light-independent) in Rhodobacter aestuarii

Class: Porphyrin-containing compound metabolism. Proteins placed by automatic annotation (unreviewed entries).

Member: ferredoxin:protochlorophyllide reductase (ATP-dependent) (EC 1.3.7.7). Genes: bchN (SAMN05421580_10636, A0A1N7MLI4), bchB (SAMN05421580_10637, A0A1N7MLK2), bchL (SAMN05421580_10639, A0A1N7MLK9)
  chlorophyllide a + oxidized 2[4Fe-4S]-[ferredoxin] + 2 ADP + 2 phosphate = protochlorophyllide a + reduced 2[4Fe-4S]-[ferredoxin] + 2 ATP + 2 H2O [RHEA:28202]
